Phosphatidylethanolamine biosynthesis in Streptomyces turgidiscabies Car8

Class: Phospholipid metabolism. Proteins placed by automatic annotation (unreviewed entries).

Sub-pathway: phosphatidylethanolamine from CDP-diacylglycerol
Step 2 of 2: phosphatidylserine decarboxylase (EC 4.1.1.65). Genes: psd (STRTUCAR8_08820, L7F7F2)
  a 1,2-diacyl-sn-glycero-3-phospho-L-serine + H(+) = a 1,2-diacyl-sn-glycero-3-phosphoethanolamine + CO2 [RHEA:20828]
